Organism: Salinibacillus xinjiangensis. Proteins placed by automatic annotation (unreviewed entries).

Member: 6-carboxytetrahydropterin synthase (EC 4.1.2.50). Genes: GH754_01740 (A0A6G1X2C8)
  7,8-dihydroneopterin 3'-triphosphate + H2O = 6-carboxy-5,6,7,8-tetrahydropterin + triphosphate + acetaldehyde + 2 H(+) [RHEA:27966]

Pathway: 7-cyano-7-deazaguanine biosynthesis (purine metabolism) in Salinibacillus xinjiangensis.
